EMBL GEMs Xanthomonas citri pv vignicola CFBP7111: Purine and Pyrimidine Biosynthesis
Organism: Xanthomonas citri pv vignicola CFBP7111
23 reactions and 21 genes.
The model file names no subsystems; reactions are grouped by the subsystem or pathway that their identifiers have in BiGG, VMH, KEGG or MetaCyc, so a group may be only a fragment of its pathway.

- L-Aspartate + GTP + IMP => N6-(1,2-Dicarboxyethyl)-AMP + GDP + 2 H+ + Phosphate in the cytosol. Adenylosuccinate synthase (EC 6.3.4.4), encoded by WP_005913957.1.
- N6-(1,2-Dicarboxyethyl)-AMP <=> AMP + Fumarate in the cytosol. Adenylsuccinate lyase (EC 4.3.2.2), encoded by WP_022559654.1.
- (S)-2-[5-Amino-1-(5-phospho-D-ribosyl)imidazole-4-carboxamido]succinate <=> 5-Amino-1-(5-Phospho-D-ribosyl)imidazole-4-carboxamide + Fumarate in the cytosol. Adenylosuccinate lyase (EC 4.3.2.2), encoded by WP_022559654.1.
- 10-Formyltetrahydrofolate + 5-Amino-1-(5-Phospho-D-ribosyl)imidazole-4-carboxamide <=> 5-Formamido-1-(5-phospho-D-ribosyl)imidazole-4-carboxamide + 5,6,7,8-Tetrahydrofolate in the cytosol. Phosphoribosylaminoimidazolecarboxamide formyltransferase (EC 2.1.2.3), encoded by WP_089113209.1.
- H2O + IMP <=> 5-Formamido-1-(5-phospho-D-ribosyl)imidazole-4-carboxamide in the cytosol. IMP cyclohydrolase (EC 3.5.4.10), encoded by WP_089113209.1.
- 10-Formyltetrahydrofolate + N1-(5-Phospho-D-ribosyl)glycinamide <=> N2-Formyl-N1-(5-phospho-D-ribosyl)glycinamide + H+ + 5,6,7,8-Tetrahydrofolate in the cytosol. Phosphoribosylglycinamide formyltransferase (EC 2.1.2.2), encoded by WP_007966107.1.
- ATP + N2-Formyl-N1-(5-phospho-D-ribosyl)glycinamide + L-Glutamine + H2O => ADP + 2-(Formamido)-N1-(5-phospho-D-ribosyl)acetamidine + L-Glutamate + H+ + Phosphate in the cytosol. Phosphoribosylformylglycinamidine synthase (EC 6.3.5.3), encoded by WP_089111683.1.
- ATP + 2-(Formamido)-N1-(5-phospho-D-ribosyl)acetamidine => ADP + 5-amino-1-(5-phospho-D-ribosyl)imidazole + 2 H+ + Phosphate in the cytosol. Phosphoribosylaminoimidazole synthase (EC 6.3.3.1), encoded by WP_089095714.1.
- L-Aspartate + Carbamoyl phosphate => N-Carbamoyl-L-aspartate + H+ + Phosphate in the cytosol. Aspartate carbamoyltransferase (EC 2.1.3.2), encoded by WP_007966179.1.
- (S)-Dihydroorotate + H2O <=> N-Carbamoyl-L-aspartate + H+ in the cytosol. Dihydroorotase (EC 3.5.2.3), encoded by WP_089111707.1 or WP_089112305.1.
- ATP + L-Glutamine + H2O + UTP => ADP + CTP + L-Glutamate + 2 H+ + Phosphate in the cytosol. CTP synthase (glutamine) (EC 6.3.4.2), encoded by WP_003481821.1.
- (S)-Dihydroorotate + Ubiquinone-8 => Orotate + Ubiquinol-8 in the cytosol. Dihydoorotic acid dehydrogenase (quinone8), encoded by WP_007965740.1.
- Orotidine 5'-phosphate + Diphosphate <=> Orotate + 5-Phospho-alpha-D-ribose 1-diphosphate in the cytosol. Orotate phosphoribosyltransferase (EC 2.4.2.10), encoded by WP_007964126.1.
- L-Glutamine + H2O + 5-Phospho-alpha-D-ribose 1-diphosphate => L-Glutamate + Diphosphate + 5-Phospho-beta-D-ribosylamine in the cytosol. Glutamine phosphoribosyldiphosphate amidotransferase (EC 2.4.2.14), encoded by WP_003483730.1.
- ATP + Glycine + 5-Phospho-beta-D-ribosylamine <=> ADP + N1-(5-Phospho-D-ribosyl)glycinamide + H+ + Phosphate in the cytosol. Phosphoribosylglycinamide synthase (EC 6.3.4.13), encoded by WP_089113211.1.
- ATP + Formate + N1-(5-Phospho-D-ribosyl)glycinamide => ADP + N2-Formyl-N1-(5-phospho-D-ribosyl)glycinamide + H+ + Phosphate in the cytosol. GAR transformylase-T (EC 2.1.2.-), encoded by WP_022559863.1.
- (S)-Dihydroorotate + Menaquinone 8 => Menaquinol 8 + Orotate in the cytosol. Dihydroorotic acid (menaquinone-8), encoded by WP_007965740.1.
- (S)-Dihydroorotate + O2 => Hydrogen peroxide + Orotate in the cytosol. Dihydoorotic acid dehydrogenase  irreversible (EC 1.3.99.11), encoded by WP_007965740.1.
- H2O + IMP + NAD+ => H+ + NADH + Xanthosine 5'-phosphate in the cytosol. IMP dehydrogenase (EC 1.1.1.205), encoded by WP_022558786.1 or WP_089112341.1.
- ATP + Ammonium + Xanthosine 5'-phosphate => AMP + GMP + 2 H+ + Diphosphate in the cytosol. GMP synthase (EC 6.3.5.2), encoded by WP_003484963.1.
- ATP + L-Glutamine + H2O + Xanthosine 5'-phosphate => AMP + L-Glutamate + GMP + 2 H+ + Diphosphate in the cytosol. GMP synthase (EC 6.3.5.2), encoded by WP_003484963.1 or WP_089112342.1.
- H+ + Orotidine 5'-phosphate => CO2 + UMP in the cytosol. Orotidine-5'-phosphate decarboxylase (EC 4.1.1.23), encoded by WP_007965313.1.
- 5-amino-1-(5-phospho-D-ribosyl)imidazole-4-carboxylate + L-Aspartate + ATP => (S)-2-[5-Amino-1-(5-phospho-D-ribosyl)imidazole-4-carboxamido]succinate + ADP + H+ + Phosphate in the cytosol. Phosphoribosylaminoimidazolesuccinocarboxamide synthase (EC 6.3.2.6), encoded by WP_007974886.1.